Pentose phosphate pathway in Georhizobium profundi

Class: Carbohydrate degradation. Proteins placed by automatic annotation (unreviewed entries).

Sub-pathway: D-ribose 5-phosphate from D-ribulose 5-phosphate (non-oxidative stage)
Step 1 of 1: ribose-5-phosphate isomerase (EC 5.3.1.6). Genes: rpiA (D5400_11390, A0A3Q8XNQ3)
  aldehydo-D-ribose 5-phosphate = D-ribulose 5-phosphate [RHEA:14657]

Sub-pathway: D-glyceraldehyde 3-phosphate and beta-D-fructose 6-phosphate from D-ribose 5-phosphate and D-xylulose 5-phosphate (non-oxidative stage)
Step 2 of 3: transaldolase (EC 2.2.1.2). Genes: fsa (D5400_03380, A0A3Q8XN57)
  D-sedoheptulose 7-phosphate + D-glyceraldehyde 3-phosphate = D-erythrose 4-phosphate + beta-D-fructose 6-phosphate [RHEA:17053]

Sub-pathway: D-ribulose 5-phosphate from D-glucose 6-phosphate (oxidative stage)
Step 1 of 3: glucose-6-phosphate dehydrogenase (NADP(+)) (EC 1.1.1.49); glucose-6-phosphate dehydrogenase [NAD(P)(+)] (EC 1.1.1.363). Genes: zwf (D5400_06045, A0A3S9B1S8)
  D-glucose 6-phosphate + NADP(+) = 6-phospho-D-glucono-1,5-lactone + NADPH + H(+) [RHEA:15841]
Step 2 of 3: 6-phosphogluconolactonase (EC 3.1.1.31). Genes: pgl (D5400_06040, A0A3Q8XRW2)
  6-phospho-D-glucono-1,5-lactone + H2O = 6-phospho-D-gluconate + H(+) [RHEA:12556]
Step 3 of 3: phosphogluconate dehydrogenase (NADP(+)-dependent, decarboxylating) (EC 1.1.1.44). Genes: gndA (D5400_09250, A0A3Q8XTJ2)
  6-phospho-D-gluconate + NADP(+) = D-ribulose 5-phosphate + CO2 + NADPH [RHEA:10116]
